RNA processing > organelle machinery > RNA modification > tRNA modification > MnmA pathway > tRNA thiouridylase
Glycine max, MapMan bin assignment (PLAZA 5.0)

Identifier: 16.11.3.1.1.1
Parent bin: RNA processing > organelle machinery > RNA modification > tRNA modification > MnmA pathway

Genes assigned to this bin (2):
- LOC100785275 (tRNA-specific 2-thiouridylase MnmA)
- Glyma.12G057700
